EMBL GEMs Caldilinea aerophila DSM 14535 NBRC 104270: Energy Metabolism
Organism: Caldilinea aerophila DSM 14535 NBRC 104270
5 reactions and 6 genes.
The model file names no subsystems; reactions are grouped by the subsystem or pathway that their identifiers have in BiGG, VMH, KEGG or MetaCyc, so a group may be only a fragment of its pathway.

1. Menaquinone:FAD oxidoreductase
   FADH2 + Menaquinone 8 → FAD + Menaquinol 8  (cytosol)
   Genes: WP_014431620.1 and WP_014432819.1 and WP_052317527.1

2. Quinon:iron(III) oxidoreductase
   2 Fe3+ [extracellular space] + Ubiquinol [cytosol] → 2 Fe2+ [extracellular space] + 2 H+ [extracellular space] + Ubiquinone [cytosol]

3. NAD:FAD oxidoreductase
   FADH2 + 2 NAD+ + Ferredoxin (reduced form 4:2) ⇌ FAD + 2 NADH + Ferredoxin (oxidized form 4:2)  (cytosol)
   Genes: WP_014432819.1 and WP_052317527.1

4. NADH dehydrogenase
   3 H+ [cytosol] + NADH [cytosol] + Ubiquinone [cytosol] → NAD+ [cytosol] + 2 H+ [extracellular space] + Ubiquinol [cytosol]
   Genes: WP_014431873.1 or WP_070097047.1

5. Succinate dehydrogenase cytochrome b
   FADH2 + Ubiquinone → FAD + Ubiquinol  (cytosol)
   Genes: WP_014432882.1